Gut microbiome atlas model msp_1479: Lysine biosynthesis
Organism: unclassified Clostridium (metagenomic species pangenome msp_1479)
12 reactions.
The model file names no subsystems; reactions are grouped by the subsystem or pathway that their identifiers have in BiGG, VMH, KEGG or MetaCyc, so a group may be only a fragment of its pathway.

1. 2-Hydroxybutane-1,2,4-tricarboxylate 2-oxoglutarate-lyase, EC 2.3.3.14, 4.1.3.21
   H2O + Acetyl-CoA + 2-Oxoglutarate => CoA + H+ + Homocitrate  (cytosol)

2. L-2-Aminoadipate:2-oxoglutarate aminotransferase, EC 2.6.1.39
   2-Oxoglutarate + L-2-Aminoadipate <=> L-Glutamate + 2-Oxoadipate  (cytosol)

3. Acetyl-L,L-diaminopimelate aminotransferase, EC 2.6.1.-
   2-Oxoglutarate + N-acetyl-LL-2,6-diaminopimelate <=> L-Glutamate + L-2-Acetamido-6-oxopimelate  (cytosol)

4. N-Succinyl-L-2,6-diaminoheptanedioate:2-ocoglytarate, EC 2.6.1.17
   2-Oxoglutarate + N-Succinyl-L-2,6-diaminopimelate <=> L-Glutamate + N-Succinyl-L-2-amino-6-oxopimelate  (cytosol)

5. Acetyl-CoA:L-2,3,4,5-tetrahydrodipicolinate N2-acetyltransferase, EC 2.3.1.89
   H2O + Acetyl-CoA + tetrahydrodipicolinate <=> CoA + L-2-Acetamido-6-oxopimelate  (cytosol)

6. N6-Acetyl-LL-2,6-diaminoheptanedioate amidohydrolase, EC 3.5.1.47
   H2O + N-acetyl-LL-2,6-diaminopimelate => Acetate + LL-2,6-Diaminopimelate  (cytosol)

7. N-Succinyl-LL-2,6-diaminoheptanedioate amidohydrolase, EC 3.5.1.18
   H2O + N-Succinyl-L-2,6-diaminopimelate <=> Succinate + LL-2,6-Diaminopimelate  (cytosol)

8. LL-2,6-Diaminoheptanedioate 2-epimerase, EC 5.1.1.7
   LL-2,6-Diaminopimelate <=> meso-2,6-Diaminopimelate  (cytosol)

9. meso-2,6-Diaminoheptanedioate carboxy-lyase, EC 4.1.1.20
   H+ + meso-2,6-Diaminopimelate => CO2 + L-Lysine  (cytosol)

10. UDP-N-acetylmuramoyl-L-alanyl-D-glutamate:meso-2,6-, EC 6.3.2.13
   ATP + meso-2,6-Diaminopimelate + UDP-N-acetylmuramoyl-L-alanyl-D-glutamate => ADP + Phosphate + H+ + UDP-N-acetylmuramoyl-L-alanyl-D-gamma-glutamyl-meso-2-6-diaminopimelate  (cytosol)

11. UDP-N-acetylmuramoyl-L-alanyl-D-glutamyl-meso-2,6-, EC 6.3.2.10, 6.3.2.15
   ATP + Ala-Ala + UDP-N-acetylmuramoyl-L-alanyl-D-gamma-glutamyl-meso-2-6-diaminopimelate => ADP + Phosphate + H+ + UDP-N-acetylmuramoyl-L-alanyl-D-glutamyl-6-carboxy-L-lysyl-D-alanyl- D-alanine  (cytosol)

12. 2,3,4,5-Tetrahydrodipicolinate:NADP+ oxidoreductase, EC 1.3.1.26
   NADP + tetrahydrodipicolinate <=> NADPH + H+ + Dihydrodipicolinate  (cytosol)